# Thiamine metabolism - Psychromonas ingrahamii
KEGG pathway pin00730
Organism: Psychromonas ingrahamii (Prokaryotes > Bacteria > other Gammaproteobacteria > Psychromonas)
Projected from a reference pathway through KEGG orthologs, so not all of it need apply to this organism.
Class: Metabolism > Metabolism of cofactors and vitamins

Thiamine biosynthesis, prokaryotes, AIR (+ DXP/tyrosine) => TMP/TPP (module M00127, complete in this genome):
Step 1: Sulfur-carrier protein => Adenylyl-[sulfur-carrier protein]. Sulfur-carrier protein + ATP <=> Adenylyl-[sulfur-carrier protein] + Diphosphate (R07459, EC 2.7.7.73). Catalysed by sulfur carrier protein ThiS adenylyltransferase: Ping_0362.
Step 2: Adenylyl-[sulfur-carrier protein] => Thiocarboxy-[sulfur-carrier protein]. [Enzyme]-S-sulfanylcysteine + Adenylyl-[sulfur-carrier protein] + Reduced acceptor <=> AMP + Thiocarboxy-[sulfur-carrier protein] + [Enzyme]-cysteine + Acceptor (R07461, EC 2.8.1.4). Catalysed by tRNA uracil 4-sulfurtransferase: thiI (Ping_2227).
Step 3: New starting compound: L-Tyrosine => Iminoglycine. L-Tyrosine + S-Adenosyl-L-methionine + Reduced acceptor <=> Iminoglycine + 4-Cresol + 5'-Deoxyadenosine + L-Methionine + Acceptor (R10246, EC 4.1.99.19). Catalysed by 2-iminoacetate synthase: Ping_0365.
Step 4: 1-Deoxy-D-xylulose 5-phosphate + Iminoglycine + Thiocarboxy-[sulfur-carrier protein] => 2-[(2R,5Z)-2-Carboxy-4-methylthiazol-5(2H)-ylidene]ethyl phosphate. 1-Deoxy-D-xylulose 5-phosphate + Iminoglycine + Thiocarboxy-[sulfur-carrier protein] <=> 2-[(2R,5Z)-2-Carboxy-4-methylthiazol-5(2H)-ylidene]ethyl phosphate + Sulfur-carrier protein + 2 H2O (R10247, EC 2.8.1.10). Catalysed by thiazole synthase: Ping_0364.
Step 5: 2-[(2R,5Z)-2-Carboxy-4-methylthiazol-5(2H)-ylidene]ethyl phosphate => 2-(2-Carboxy-4-methylthiazol-5-yl)ethyl phosphate. Reaction R09977. No gene is listed for this step.
Step 6: New starting compound: Aminoimidazole ribotide => 4-Amino-2-methyl-5-(phosphooxymethyl)pyrimidine. Aminoimidazole ribotide + S-Adenosyl-L-methionine <=> 4-Amino-2-methyl-5-(phosphooxymethyl)pyrimidine + 5'-Deoxyadenosine + L-Methionine + Formate + CO (R03472, EC 4.1.99.17). Catalysed by phosphomethylpyrimidine synthase: Ping_0360.
Step 7: 4-Amino-2-methyl-5-(phosphooxymethyl)pyrimidine => 4-Amino-5-hydroxymethyl-2-methylpyrimidine diphosphate. ATP + 4-Amino-2-methyl-5-(phosphooxymethyl)pyrimidine <=> ADP + 4-Amino-5-hydroxymethyl-2-methylpyrimidine diphosphate (R04509, EC 2.7.4.7). Catalysed by hydroxymethylpyrimidine/phosphomethylpyrimidine kinase: Ping_2378; hydroxymethylpyrimidine kinase / phosphomethylpyrimidine kinase / thiamine-phosphate diphosphorylase: Ping_0361.
Step 8: 4-Amino-5-hydroxymethyl-2-methylpyrimidine diphosphate + 2-(2-Carboxy-4-methylthiazol-5-yl)ethyl phosphate => Thiamin monophosphate. 4-Amino-5-hydroxymethyl-2-methylpyrimidine diphosphate + 2-(2-Carboxy-4-methylthiazol-5-yl)ethyl phosphate <=> Thiamin monophosphate + Diphosphate + CO2 (R10712, EC 2.5.1.3). Catalysed by thiamine-phosphate pyrophosphorylase: Ping_2372; hydroxymethylpyrimidine kinase / phosphomethylpyrimidine kinase / thiamine-phosphate diphosphorylase: Ping_0361.
Step 9: Thiamin monophosphate => Thiamin diphosphate. ATP + Thiamin monophosphate <=> ADP + Thiamin diphosphate (R00617, EC 2.7.4.16). Catalysed by thiamine-monophosphate kinase: Ping_2241.

Thiamine salvage pathway, HMP/HET => TMP (module M00899, complete in this genome):
Step 1: 5-(2-Hydroxyethyl)-4-methylthiazole => 4-Methyl-5-(2-phosphooxyethyl)thiazole. ATP + 5-(2-Hydroxyethyl)-4-methylthiazole <=> ADP + 4-Methyl-5-(2-phosphooxyethyl)thiazole (R04448, EC 2.7.1.50). Catalysed by hydroxyethylthiazole kinase: Ping_2373.
Step 2: New starting compound: 4-Amino-5-hydroxymethyl-2-methylpyrimidine => 4-Amino-2-methyl-5-(phosphooxymethyl)pyrimidine. ATP + 4-Amino-5-hydroxymethyl-2-methylpyrimidine <=> ADP + 4-Amino-2-methyl-5-(phosphooxymethyl)pyrimidine (R03471, EC 2.7.1.49). Catalysed by hydroxymethylpyrimidine/phosphomethylpyrimidine kinase: Ping_2378; hydroxymethylpyrimidine kinase / phosphomethylpyrimidine kinase / thiamine-phosphate diphosphorylase: Ping_0361.
Step 3: 4-Amino-2-methyl-5-(phosphooxymethyl)pyrimidine => 4-Amino-5-hydroxymethyl-2-methylpyrimidine diphosphate. Reaction R04509 (Ping_2378, Ping_0361), as in step 7 of module M00127.
Step 4: 4-Amino-5-hydroxymethyl-2-methylpyrimidine diphosphate + 4-Methyl-5-(2-phosphooxyethyl)thiazole => Thiamin monophosphate. 4-Amino-5-hydroxymethyl-2-methylpyrimidine diphosphate + 4-Methyl-5-(2-phosphooxyethyl)thiazole <=> Diphosphate + Thiamin monophosphate (R03223, EC 2.5.1.3). Catalysed by thiamine-phosphate pyrophosphorylase: Ping_2372; hydroxymethylpyrimidine kinase / phosphomethylpyrimidine kinase / thiamine-phosphate diphosphorylase: Ping_0361.

Further reactions:
  Thiamin monophosphate => Thiamine. Thiamin monophosphate + H2O <=> Thiamine + Orthophosphate (R02135, EC 3.1.3.1, 3.1.3.100). Catalysed by alkaline phosphatase: Ping_2627, Ping_3408, Ping_3409; ribosome biogenesis GTPase / thiamine phosphate phosphatase: Ping_3336.
  Thiamin diphosphate => Thiamin monophosphate. Thiamin diphosphate + H2O <=> Thiamin monophosphate + Orthophosphate (R00615, EC 3.6.1.-). Catalysed by ribosome biogenesis GTPase / thiamine phosphate phosphatase: Ping_3336.
  Thiamin diphosphate => Thiamin triphosphate. Thiamin diphosphate + ADP <=> Thiamin triphosphate + AMP (R11319, EC 2.7.4.3). Catalysed by adenylate kinase: Ping_0957.
  Thiamine => 4-Amino-5-hydroxymethyl-2-methylpyrimidine + 5-(2-Hydroxyethyl)-4-methylthiazole. Thiamine + H2O <=> 4-Amino-5-hydroxymethyl-2-methylpyrimidine + 5-(2-Hydroxyethyl)-4-methylthiazole + H+ (R02133, EC 3.5.99.2). Catalysed by thiaminase (transcriptional activator TenA): Ping_2374.
  4-Amino-5-aminomethyl-2-methylpyrimidine => 4-Amino-5-hydroxymethyl-2-methylpyrimidine. 4-Amino-5-aminomethyl-2-methylpyrimidine + H2O <=> 4-Amino-5-hydroxymethyl-2-methylpyrimidine + Ammonia (R09993, EC 3.5.99.2). Catalysed by thiaminase (transcriptional activator TenA): Ping_2374.
  D-Glyceraldehyde 3-phosphate + Pyruvate => 1-Deoxy-D-xylulose 5-phosphate. Pyruvate + D-Glyceraldehyde 3-phosphate <=> 1-Deoxy-D-xylulose 5-phosphate + CO2 (R05636, EC 2.2.1.7). Catalysed by 1-deoxy-D-xylulose-5-phosphate synthase: Ping_2240.
  [Enzyme]-cysteine + L-Cysteine => [Enzyme]-S-sulfanylcysteine. [Enzyme]-cysteine + L-Cysteine <=> [Enzyme]-S-sulfanylcysteine + L-Alanine (R07460, EC 2.8.1.7). Catalysed by cysteine desulfurase: Ping_1324.

Modules complete in this genome:
  Thiamine biosynthesis, prokaryotes, AIR (+ DXP/tyrosine) => TMP/TPP (M00127)
  Thiamine salvage pathway, HMP/HET => TMP (M00899)
